Transport, Outer Membrane Porin in Pseudomonas taeanensis MS 3
Subsystem of EMBL GEMs Pseudomonas taeanensis MS 3, a genome-scale metabolic model of Pseudomonas taeanensis MS 3. It holds 75 reactions and 10 genes.
The model file names no subsystems; reactions are grouped by the subsystem or pathway that their identifiers have in BiGG, VMH, KEGG or MetaCyc, so a group may be only a fragment of its pathway.

1. Acetoacetate transport via diffusion (extracellular to periplasm)
   Acetoacetate [extracellular space] <=> Acetoacetate [periplasm]

2. Cisaconitat transport via diffusion extracellular to periplasm
   Cis-Aconitate [extracellular space] <=> Cis-Aconitate [periplasm]
   Genes: WP_025166081.1 or WP_025166951.1

3. Acetate transport via diffusion (extracellular to periplasm)
   Acetate [extracellular space] <=> Acetate [periplasm]
   Genes: WP_025167443.1 or WP_083491763.1

4. Adenine transport via diffusion (extracellular to periplasm)
   Adenine [extracellular space] <=> Adenine [periplasm]

5. L-alanine transport via diffusion (extracellular to periplasm)
   L-Alanine [extracellular space] <=> L-Alanine [periplasm]

6. L-arginine transport via diffusion (extracellular to periplasm)
   L-Arginine [extracellular space] <=> L-Arginine [periplasm]
   Genes: WP_025165860.1

7. L-aspartate transport via diffusion (extracellular to periplasm)
   L-Aspartate [extracellular space] <=> L-Aspartate [periplasm]

8. Butyrate transport via diffusion (extracellular to periplasm)
   Butyrate (n-C4:0) [extracellular space] <=> Butyrate (n-C4:0) [periplasm]
   Genes: WP_025167443.1 or WP_083491763.1

9. Calcium (Ca+2) transport via diffusion (extracellular to periplasm), EC 3.6.3.8
   Calcium [extracellular space] <=> Calcium [periplasm]
   Genes: WP_025167443.1 or WP_083491763.1

10. Cadmium (Cd+2) transport via diffusion (extracellular to periplasm)
   Cadmium [extracellular space] <=> Cadmium [periplasm]
   Genes: WP_025167443.1 or WP_083491763.1

11. Choline transport via diffusion (extracellular to periplasm)
   Choline [extracellular space] <=> Choline [periplasm]

12. Citrate transport via diffusion (extracellular to periplasm)
   Citrate [extracellular space] <=> Citrate [periplasm]
   Genes: WP_025166081.1

13. Chloride (Cl-1) transport via diffusion (extracellular to periplasm)
   Chloride [extracellular space] <=> Chloride [periplasm]
   Genes: WP_025167443.1 or WP_083491763.1

14. CO2 transport via diffusion (extracellular to periplasm)
   CO2 [extracellular space] <=> CO2 [periplasm]
   Genes: WP_025167443.1 or WP_083491763.1

15. Cobalt (Co+2) transport via diffusion (extracellular to periplasm)
   Co2+ [extracellular space] <=> Co2+ [periplasm]
   Genes: WP_025167443.1 or WP_083491763.1

16. Copper (Cu+2) transport via diffusion (extracellular to periplasm)
   Cu2+ [extracellular space] <=> Cu2+ [periplasm]
   Genes: WP_025167443.1 or WP_083491763.1

17. Copper (Cu+1) transport via diffusion (extracellular to periplasm)
   Cu+ [extracellular space] <=> Cu+ [periplasm]
   Genes: WP_025167443.1 or WP_083491763.1

18. L-cysteine transport via diffusion (extracellular to periplasm)
   L-Cysteine [extracellular space] <=> L-Cysteine [periplasm]

19. D-arabinose transport via diffusion (extracellular to periplasm)
   D Arabinose [extracellular space] <=> D Arabinose [periplasm]
   Genes: WP_025166951.1

20. Decanoate transport via diffusion (extracellular to periplasm)
   Decanoate (n-C10:0) [extracellular space] <=> Decanoate (n-C10:0) [periplasm]

21. Ethanol transport via diffusion (extracellular to periplasm)
   Ethanol [extracellular space] <=> Ethanol [periplasm]
   Genes: WP_025167443.1 or WP_083491763.1

22. Iron (II) transport via diffusion (extracellular to periplasm)
   Fe2+ [extracellular space] <=> Fe2+ [periplasm]
   Genes: WP_025167443.1 or WP_083491763.1

23. Iron (III) transport via diffusion (extracellular to periplasm)
   Fe3+ [extracellular space] <=> Fe3+ [periplasm]
   Genes: WP_025167443.1 or WP_083491763.1

24. Formamide transport via diffusion extracellular to periplasm
   Formamide [extracellular space] <=> Formamide [periplasm]
   Genes: WP_025166951.1

25. Glycero-3-phosphoethanolamine transport via diffusion (extracellular to periplasm)
   Sn-Glycero-3-phosphoethanolamine [extracellular space] <=> Sn-Glycero-3-phosphoethanolamine [periplasm]

26. D-galacturonate transport via diffusion (extracellular to periplasm)
   D-Galacturonate [extracellular space] <=> D-Galacturonate [periplasm]
   Genes: WP_025167443.1 or WP_083491763.1

27. Glucose transport via diffusion (extracellular to periplasm)
   D-Glucose [extracellular space] <=> D-Glucose [periplasm]
   Genes: WP_025163656.1 or WP_025166512.1

28. D-glucuronat transport via diffusion (extracellular to periplasm)
   D-Glucuronate [extracellular space] <=> D-Glucuronate [periplasm]
   Genes: WP_025167443.1 or WP_083491763.1

29. Glycerol transport via diffusion (extracellular to periplasm)
   Glycerol [extracellular space] <=> Glycerol [periplasm]
   Genes: WP_025167443.1 or WP_083491763.1

30. Glycine transport via diffusion (extracellular to periplasm)
   Glycine [extracellular space] <=> Glycine [periplasm]

31. Glutathione transport via diffusion (extracellular to periplasm)
   Reduced glutathione [extracellular space] <=> Reduced glutathione [periplasm]

32. H2O transport via diffusion (extracellular to periplasm)
   H2O [extracellular space] <=> H2O [periplasm]
   Genes: WP_025165792.1 or WP_025167443.1 or WP_083491763.1 (can also be spontaneous)

33. Hydrogen transport via diffusion (extracellular to periplasm)
   H2 [extracellular space] <=> H2 [periplasm]
   Genes: WP_025167443.1 or WP_083491763.1

34. Mercury (Hg+2) transport via diffusion (extracellular to periplasm)
   Hg2+ [extracellular space] <=> Hg2+ [periplasm]

35. L-histidine transport via diffusion (extracellular to periplasm)
   L-Histidine [extracellular space] <=> L-Histidine [periplasm]

36. Proton transport via diffusion (extracellular to periplasm)
   H+ [extracellular space] <=> H+ [periplasm]
   Genes: WP_025167443.1 or WP_083491763.1

37. Hypoxanthine transport via diffusion (extracellular to periplasm)
   Hypoxanthine [extracellular space] <=> Hypoxanthine [periplasm]
   Genes: WP_025167443.1 or WP_083491763.1

38. Citrate transport via diffusion extracellular to periplasm
   Isocitrate [extracellular space] <=> Isocitrate [periplasm]
   Genes: WP_025166081.1 or WP_025166951.1

39. L-isoleucine transport via diffusion (extracellular to periplasm)
   L-Isoleucine [extracellular space] <=> L-Isoleucine [periplasm]
   Genes: WP_025167443.1 or WP_083491763.1

40. Indole transport via diffusion (extracellular to periplasm)
   Indole [extracellular space] <=> Indole [periplasm]

41. Potassium transport via diffusion (extracellular to periplasm)
   Potassium [extracellular space] <=> Potassium [periplasm]
   Genes: WP_025167443.1 or WP_083491763.1

42. L-leucine transport via diffusion (extracellular to periplasm)
   L-Leucine [extracellular space] <=> L-Leucine [periplasm]
   Genes: WP_025167443.1 or WP_083491763.1

43. L-lactate transport via diffusion (extracellular to periplasm)
   L-Lactate [extracellular space] <=> L-Lactate [periplasm]

44. L-lysine transport via diffusion (extracellular to periplasm)
   L-Lysine [extracellular space] <=> L-Lysine [periplasm]
   Genes: WP_025165860.1 or WP_025167443.1 or WP_083491763.1

45. Methanol transport via diffusion (extracellular to periplasm)
   Methanol [extracellular space] <=> Methanol [periplasm]
   Genes: WP_025167443.1 or WP_083491763.1

46. L-methionine transport via diffusion (extracellular to periplasm)
   L-Methionine [extracellular space] <=> L-Methionine [periplasm]

47. Magnesium (Mg+2) transport via diffusion (extracellular to periplasm)
   Magnesium [extracellular space] <=> Magnesium [periplasm]
   Genes: WP_025167443.1 or WP_083491763.1

48. Manganese (Mn+2) transport via diffusion (extracellular to periplasm)
   Mn2+ [extracellular space] <=> Mn2+ [periplasm]
   Genes: WP_025167443.1 or WP_083491763.1

49. Molybdate transport via diffusion (extracellular to periplasm)
   Molybdate [extracellular space] <=> Molybdate [periplasm]
   Genes: WP_025167443.1 or WP_083491763.1

50. Methanesulfonate transport via diffusion (extracellular to periplasm)
   Methanesulfonate [extracellular space] <=> Methanesulfonate [periplasm]
   Genes: WP_025167443.1 or WP_083491763.1

51. Sodium transport via diffusion (extracellular to periplasm)
   Sodium [extracellular space] <=> Sodium [periplasm]
   Genes: WP_025167443.1 or WP_083491763.1

52. Ammonia transport via diffusion (extracellular to periplasm)
   Ammonium [extracellular space] <=> Ammonium [periplasm]
   Genes: WP_025167443.1 or WP_083491763.1 (can also be spontaneous)

53. Nickel transport via diffusion (extracellular to periplasm)
   Nickel [extracellular space] <=> Nickel [periplasm]
   Genes: WP_025167443.1 or WP_083491763.1

54. Nitrite transport via diffusion (extracellular to periplasm)
   Nitrite [extracellular space] <=> Nitrite [periplasm]
   Genes: WP_025167443.1 or WP_083491763.1

55. Nitrate transport via diffusion (extracellular to periplasm)
   Nitrate [extracellular space] <=> Nitrate [periplasm]
   Genes: WP_025167443.1 or WP_083491763.1

56. Oxaloacetate transport via diffusion extracellular to periplasm, EC 5.3.2.2
   Oxaloacetate [extracellular space] <=> Oxaloacetate [periplasm]
   Genes: WP_025166951.1

57. Octanoate transport via diffusion (extracellular to periplasm)
   Octanoate (n-C8:0) [extracellular space] <=> Octanoate (n-C8:0) [periplasm]

58. Ornithine transport via diffusion (extracellular to periplasm)
   Ornithine [extracellular space] <=> Ornithine [periplasm]

59. Phosphate transport via diffusion (extracellular to periplasm)
   Phosphate [extracellular space] <=> Phosphate [periplasm]
   Genes: WP_025167443.1 or WP_083491763.1

60. Propionate transport via diffusion
   Propionate (n-C3:0) [extracellular space] <=> Propionate (n-C3:0) [periplasm]
   Genes: WP_025167443.1 or WP_083491763.1

61. 3-phenylpropionate transport via diffusion (extracellular to periplasm)
   Phenylpropanoate [extracellular space] <=> Phenylpropanoate [periplasm]

62. L-Prolinylglycine transport via diffusion (extracellular to periplasm)
   L-Prolinylglycine [extracellular space] <=> L-Prolinylglycine [periplasm]

63. Putrescine transport via diffusion (extracellular to periplasm)
   Putrescine [extracellular space] <=> Putrescine [periplasm]

64. Pyruvate transport via diffusion (extracellular to periplasm)
   Pyruvate [extracellular space] <=> Pyruvate [periplasm]
   Genes: WP_025167443.1 or WP_083491763.1

65. L-serine transport via diffusion (extracellular to periplasm)
   L-Serine [extracellular space] <=> L-Serine [periplasm]

66. Shikimate transport via diffusion (extracellular to periplasm)
   Shikimate [extracellular space] <=> Shikimate [periplasm]

67. Sulfate transport via diffusion (extracellular to periplasm)
   Sulfate [extracellular space] <=> Sulfate [periplasm]
   Genes: WP_025167443.1 or WP_083491763.1

68. D-tartrate transport via diffusion (extracellular to periplasm)
   D-tartrate [extracellular space] <=> D-tartrate [periplasm]

69. Taurine transport via diffusion (extracellular to periplasm)
   Taurine [extracellular space] <=> Taurine [periplasm]
   Genes: WP_025167443.1 or WP_083491763.1

70. Tetrathionate transport via diffusion extracellular to periplasm
   Tetrathionate [extracellular space] <=> Tetrathionate [periplasm]
   Genes: WP_025166951.1

71. Thiosulfate transport via diffusion (extracellular to periplasm)
   Thiosulfate [extracellular space] <=> Thiosulfate [periplasm]
   Genes: WP_025167443.1 or WP_083491763.1

72. L-tyrosine transport via diffusion (extracellular to periplasm)
   L-Tyrosine [extracellular space] <=> L-Tyrosine [periplasm]
   Genes: WP_025164539.1

73. Urea transport via diffusion (extracellular to periplasm)
   Urea [extracellular space] <=> Urea [periplasm]
   Genes: WP_025165632.1

74. L-valine transport via diffusion (extracellular to periplasm)
   L-Valine [extracellular space] <=> L-Valine [periplasm]
   Genes: WP_025167443.1 or WP_083491763.1

75. Zinc (Zn+2) transport via diffusion (extracellular to periplasm)
   Zinc [extracellular space] <=> Zinc [periplasm]
   Genes: WP_025167443.1 or WP_083491763.1

Genes: WP_025166081.1, WP_025166951.1, WP_025167443.1, WP_083491763.1, WP_025165860.1, WP_025163656.1, WP_025166512.1, WP_025165792.1, WP_025164539.1, WP_025165632.1